Organism: Ornithorhynchus anatinus. Proteins placed by automatic annotation (unreviewed entries).

Sub-pathway: L-seryl-tRNA(Sec) from L-serine and tRNA(Sec)
Step 1 of 1: serine--tRNA ligase (EC 6.1.1.11). Genes: SARS2 (A0A6I8P533)
  tRNA(Ser) + L-serine + ATP = L-seryl-tRNA(Ser) + AMP + diphosphate + H(+) [RHEA:12292]
  tRNA(Sec) + L-serine + ATP = L-seryl-tRNA(Sec) + AMP + diphosphate + H(+) [RHEA:42580]
Step 1 of 1: serine--tRNA ligase (EC 6.1.1.11). Genes: SARS1 (F7CZS4)
  tRNA(Sec) + L-serine + ATP = L-seryl-tRNA(Sec) + AMP + diphosphate + H(+) [RHEA:42580]
  tRNA(Ser) + L-serine + ATP = L-seryl-tRNA(Ser) + AMP + diphosphate + H(+) [RHEA:12292]

Sub-pathway: selenocysteinyl-tRNA(Sec) from L-seryl-tRNA(Sec) (archaeal/eukaryal route)
Step 2 of 2: O-phospho-L-seryl-tRNA(Sec):L-selenocysteinyl-tRNA synthase (EC 2.9.1.2). Genes: SEPSECS (A0A6I8PG26)
  O-phospho-L-seryl-tRNA(Sec) + selenophosphate + H2O = L-selenocysteinyl-tRNA(Sec) + 2 phosphate [RHEA:25041]

Pathway: selenocysteinyl-tRNA(Sec) biosynthesis (aminoacyl-trna biosynthesis) in Ornithorhynchus anatinus.
